Organism: Bisgaardia hudsonensis. Proteins placed by automatic annotation (unreviewed entries).

Sub-pathway: 1-deoxy-D-xylulose 5-phosphate from D-glyceraldehyde 3-phosphate and pyruvate
Step 1 of 1: 1-deoxy-D-xylulose-5-phosphate synthase (EC 2.2.1.7). Genes: dxs (EV697_102283, A0A4V2SJ76)
  D-glyceraldehyde 3-phosphate + pyruvate + H(+) = 1-deoxy-D-xylulose 5-phosphate + CO2 [RHEA:12605]

Pathway: 1-deoxy-D-xylulose 5-phosphate biosynthesis (metabolic intermediate biosynthesis) in Bisgaardia hudsonensis.
